TRNA-queuosine biosynthesis in Anaerorhabdus furcosa

Class: tRNA modification. Proteins placed by automatic annotation (unreviewed entries).

Member: tRNA-guanosine(34) preQ1 transglycosylase (EC 2.4.2.29). Genes: tgt (SAMN02745191_0922, A0A1T4LJM7)
  7-aminomethyl-7-carbaguanine + guanosine(34) in tRNA = 7-aminomethyl-7-carbaguanosine(34) in tRNA + guanine [RHEA:24104]
Member: S-adenosylmethionine:tRNA ribosyltransferase-isomerase (EC 2.4.99.17). Genes: queA (SAMN02745191_0921, A0A1T4LJW7)
  7-aminomethyl-7-carbaguanosine(34) in tRNA + S-adenosyl-L-methionine = epoxyqueuosine(34) in tRNA + adenine + L-methionine + 2 H(+) [RHEA:32155]
Member: epoxyqueuosine reductase (EC 1.17.99.6). Genes: queH (SAMN02745191_0920, A0A1T4LJH7)
  epoxyqueuosine(34) in tRNA + AH2 = queuosine(34) in tRNA + A + H2O [RHEA:32159]
